EMBL GEMs Roseomonas rosea DSM 14916: Lysine metabolism
Organism: Roseomonas rosea DSM 14916
16 reactions and 8 genes.
The model file names no subsystems; reactions are grouped by the subsystem or pathway that their identifiers have in BiGG, VMH, KEGG or MetaCyc, so a group may be only a fragment of its pathway.

1. Lysine oxygenase (LYSMO), EC 1.13.12.2
   L-Lysine + O2 -> CO2 + H+ + H2O + 5-Aminopentanamide  (cytosol)

2. APENTAMAH, EC 3.5.1.30
   H2O + 5-Aminopentanamide -> 5-Aminopentanoate + Ammonia  (cytosol)

3. 5-aminopentanoate:2-oxoglutarate aminotransferase (APTNAT), EC 2.6.1.48
   2-Oxoglutarate + 5-Aminopentanoate <-> L-Glutamate + 5-Oxopentanoate  (cytosol)
   Genes: WP_086061936.1

4. 2 aminoadipate transaminase (AATA), EC 2.6.1.39
   L-Glutamate + 2 Oxoadipate <-> 2-Oxoglutarate + L 2 Aminoadipate  (cytosol)

5. D Lysine2 oxoglutarate aminotransferase (DLYSOXGAT)
   2-Oxoglutarate + D-Lysine <-> D-Glutamate + 6-Amino-2-oxohexanoate  (cytosol)

6. PPD2CSPp spontaneous cyclization reaction (AOXHEXCYCL)
   6-Amino-2-oxohexanoate <-> H2O + Delta1-Piperideine-2-carboxylate  (cytosol)

7. L PipecolateNADP 2 oxidoreductase (1PPDCRc), EC 1.5.1.21
   H+ + Nicotinamide adenine dinucleotide phosphate - reduced + Delta1-Piperideine-2-carboxylate -> Nicotinamide adenine dinucleotide phosphate + L-Pipecolate  (cytosol)
   Genes: WP_073138370.1

8. L Pipecolateoxygen 1 6 oxidoreductase (LPCOXc), EC 1.5.3.7
   O2 + L-Pipecolate -> H+ + Hydrogen peroxide + 2,3,4,5-Tetrahydropyridine-2-carboxylate  (cytosol)

9. AAPSAS (AADSACYCL), EC 1.2.1.31, 1.4.1.18
   H+ + H2O + 2,3,4,5-Tetrahydropyridine-2-carboxylate <-> L 2 Aminoadipate 6 semialdehyde  (cytosol)

10. L-aminoadipate-semialdehyde dehydrogenase (NADH) (AASAD3), EC 1.2.1.31
   H2O + Nicotinamide adenine dinucleotide + L 2 Aminoadipate 6 semialdehyde -> 2 H+ + Nicotinamide adenine dinucleotide - reduced + L 2 Aminoadipate  (cytosol)

11. Glutarate-semialdehyde:NAD+ oxidoreductase (OXPTNDH), EC 1.2.1.20
   H2O + Nicotinamide adenine dinucleotide + 5-Oxopentanoate -> 2 H+ + Nicotinamide adenine dinucleotide - reduced + Glutarate  (cytosol)
   Genes: WP_073130288.1 or WP_073136535.1

12. Glutaryl-CoA synthetase (GLCOAS), EC 6.2.1.6
   ATP + Coenzyme A + Glutarate -> ADP + Phosphate + Glutaryl-CoA  (cytosol)
   Genes: WP_073133923.1

13. Glutaryl-CoA dehydrogenase (citosol) (GLUTCOADHc), EC 1.3.99.7
   Flavin adenine dinucleotide oxidized + H+ + Glutaryl-CoA -> Crotonoyl-CoA + CO2 + Flavin adenine dinucleotide reduced  (cytosol)
   Genes: WP_086062137.1

14. Lysine racemase (LYSRC), EC 5.1.1.9
   L-Lysine <-> D-Lysine  (cytosol)

15. 2 Oxoadipatelipoamde 2 oxidoreductase decarboxylating and acceptor succinylating (OXOADLR), EC 1.2.4.2
   H+ + 2 Oxoadipate + Lipoamide -> CO2 + S-Glutaryldihydrolipoamide  (cytosol)
   Genes: WP_073133892.1

16. Glutaryl CoAdihydrolipoamide S succinyltransferase (GLCOASYNT), EC 2.3.1.61
   Coenzyme A + S-Glutaryldihydrolipoamide -> Dihydrolipoamide + Glutaryl-CoA  (cytosol)
   Genes: WP_073133894.1